# Nutrient uptake > nitrogen assimilation > ammonium assimilation > glutamate synthase activities > Fd-dependent glutamate synthase (Fd-GOGAT)

Organism: Quercus lobata
Source: MapMan bin assignment (PLAZA 5.0)

Genes assigned to this bin (1):
- LOC115952760 (ferredoxin-dependent glutamate synthase, chloroplastic)

Identifier: 25.1.4.2.1
Parent bin: Nutrient uptake > nitrogen assimilation > ammonium assimilation > glutamate synthase activities
